Organism: Triticum aestivum
Source: MapMan bin assignment (PLAZA 5.0)

Genes assigned to this bin (15):
- LOC123038711 (uncharacterized LOC123038711)
- LOC123046894 (mediator of RNA polymerase II transcription subunit 15a)
- LOC123048163 (mediator of RNA polymerase II transcription subunit 15a)
- LOC123054734 (mediator of RNA polymerase II transcription subunit 15a)
- LOC123149702 (mediator of RNA polymerase II transcription subunit 15a)
- LOC123154180 (mediator of RNA polymerase II transcription subunit 15a)
- LOC123157172 (mediator of RNA polymerase II transcription subunit 15a)
- LOC123159434 (mediator of RNA polymerase II transcription subunit 15a)
- LOC123165184 (mediator of RNA polymerase II transcription subunit 15a)
- LOC123165320 (mediator of RNA polymerase II transcription subunit 15a)
- LOC123184176 (uncharacterized LOC123184176)
- LOC123190570 (mediator of RNA polymerase II transcription subunit 15a)
- TraesCS3A03G0055000
- TraesCS3D03G0032700
- TraesCS6D03G0095200

MapMan bin: RNA biosynthesis > RNA polymerase II-dependent transcription > transcription co-activation > MEDIATOR complex > tail module > component MED15
Identifier: 15.3.4.4.3.5
Parent bin: RNA biosynthesis > RNA polymerase II-dependent transcription > transcription co-activation > MEDIATOR complex > tail module
